Beta-alanine metabolism in Clostridium baratii ERR1022470
Subsystem of AGORA2 Clostridium baratii ERR1022470, a genome-scale metabolic model of Clostridium baratii ERR1022470, version 2.01. It holds 3 reactions and 1 gene.

- 4-Aminobutanal + H2O + NAD+ → 4-Aminobutanoate + 2 H+ + NADH in the cytosol. Aminobutyraldehyde Dehydrogenase (EC 1.2.1.-, 1.2.1.19, 1.2.1.3), encoded by ERR1022470.contigs.RAST.CDS.1627.
- 4-Aminobutanal + H2O + NADP+ ⇌ 4-Aminobutanoate + 2 H+ + NADPH in the cytosol. 4-Aminobutyraldehyde:nad[c]+ oxidoreductase (EC 1.2.1.3), encoded by ERR1022470.contigs.RAST.CDS.1627.
- beta-Aminopropion aldehyde + H2O + NAD+ → beta-alanine + 2 H+ + NADH in the cytosol. Beta-Aminopropion Aldehyde:NAD+ Oxidoreductase, encoded by ERR1022470.contigs.RAST.CDS.1627.